Pathway: Pentose and glucuronate interconversions - Pectobacterium actinidiae
KEGG pathway pacb00040
Organism: Pectobacterium actinidiae (Prokaryotes > Bacteria > Enterobacteria > Pectobacterium)
The steps and any description are KEGG's general ones. This genome's genes are matched to them by orthology.
Class: Metabolism > Carbohydrate metabolism

## Glucuronate degradation, glucuronate => pyruvate + glyceraldehyde-3P (module M00061, complete in this genome)
(1) D-Glucuronate <=> D-Fructuronate (R01482, EC 5.3.1.12). Catalysed by glucuronate isomerase: uxaC (M9782_05205).
(2) D-Fructuronate <=> D-Mannonate. D-Mannonate + NAD+ <=> D-Fructuronate + NADH + H+ (R02454, EC 1.1.1.57). Catalysed by fructuronate reductase: M9782_06115, M9782_06650.
(3) D-Mannonate <=> 2-Dehydro-3-deoxy-D-gluconate. D-Mannonate <=> 2-Dehydro-3-deoxy-D-gluconate + H2O (R05606, EC 4.2.1.8). Catalysed by mannonate dehydratase: uxuA (M9782_07520); mannonate dehydratase: M9782_03145, M9782_06635.
(4) 2-Dehydro-3-deoxy-D-gluconate <=> 2-Dehydro-3-deoxy-6-phospho-D-gluconate. ATP + 2-Dehydro-3-deoxy-D-gluconate <=> ADP + 2-Dehydro-3-deoxy-6-phospho-D-gluconate (R01541, EC 2.7.1.45). Catalysed by 2-dehydro-3-deoxygluconokinase: M9782_01605.
(5) 2-Dehydro-3-deoxy-6-phospho-D-gluconate <=> Pyruvate + D-Glyceraldehyde 3-phosphate. 2-Dehydro-3-deoxy-6-phospho-D-gluconate <=> D-Glyceraldehyde 3-phosphate + Pyruvate (R05605, EC 4.1.2.14). Catalysed by 2-dehydro-3-deoxyphosphogluconate aldolase / (4S)-4-hydroxy-2-oxoglutarate aldolase: M9782_11715.

## Galacturonate degradation, bacteria, galacturonate => pyruvate + glyceraldehyde-3P (module M00631, complete in this genome)
(1) D-Galacturonate <=> D-Tagaturonate (R01983, EC 5.3.1.12). Catalysed by glucuronate isomerase: uxaC.
(2) D-Tagaturonate => D-Altronate. D-Altronate + NAD+ <=> D-Tagaturonate + NADH + H+ (R02555, EC 1.1.1.58). Catalysed by tagaturonate reductase: M9782_05210.
(3) D-Altronate => 2-Dehydro-3-deoxy-D-gluconate. D-Altronate <=> 2-Dehydro-3-deoxy-D-gluconate + H2O (R01540, EC 4.2.1.7). Catalysed by altronate hydrolase: M9782_05215.
(4) 2-Dehydro-3-deoxy-D-gluconate <=> 2-Dehydro-3-deoxy-6-phospho-D-gluconate. Reaction R01541 (M9782_01605), as in step 4 of module M00061.
(5) 2-Dehydro-3-deoxy-6-phospho-D-gluconate <=> Pyruvate + D-Glyceraldehyde 3-phosphate. Reaction R05605 (M9782_11715), as in step 5 of module M00061.

## Pectin degradation (module M00081, partly present)
(1) Pectin => Pectate. Pectin + n H2O <=> n Methanol + Pectate (R02362, EC 3.1.1.11). Catalysed by pectinesterase: M9782_02765, M9782_17770.
(2) Pectate => Digalacturonate. Pectate + H2O <=> Digalacturonate + Pectate (R02360, EC 3.2.1.15). Catalysed by polygalacturonase: M9782_07530.
(3) Digalacturonate => D-Galacturonate. Reaction R07413. No gene is listed for this step.

## Further reactions
- UDP-glucose <=> UDP-glucuronate. UDP-glucose + H2O + 2 NAD+ <=> UDP-glucuronate + 2 NADH + 2 H+ (R00286, EC 1.1.1.22). Catalysed by UDPglucose 6-dehydrogenase: M9782_17080.
- D-Xylulose <=> D-Xylulose 5-phosphate. ATP + D-Xylulose <=> ADP + D-Xylulose 5-phosphate (R01639, EC 2.7.1.17). Catalysed by xylulokinase: M9782_16235.
- D-Glucose 1-phosphate => UDP-glucose. UTP + D-Glucose 1-phosphate <=> Diphosphate + UDP-glucose (R00289, EC 2.7.7.9). Catalysed by UTP--glucose-1-phosphate uridylyltransferase: M9782_09170, galU (M9782_12460).
- L-Gulonate <=> D-Fructuronate. L-Gulonate + NAD+ <=> D-Fructuronate + NADH + H+ (R10848, EC 1.1.1.380). Catalysed by L-gulonate 5-dehydrogenase: M9782_06640.
- 3-Dehydro-L-gulonate <=> (4R,5S)-4,5,6-Trihydroxy-2,3-dioxohexanoate. 3-Dehydro-L-gulonate + NAD+ <=> (4R,5S)-4,5,6-Trihydroxy-2,3-dioxohexanoate + NADH + H+ (R02637, EC 1.1.1.130). Catalysed by 3-dehydro-L-gulonate 2-dehydrogenase: yiaK (M9782_06655).
- 3-Dehydro-L-gulonate <=> (4R,5S)-4,5,6-Trihydroxy-2,3-dioxohexanoate. 3-Dehydro-L-gulonate + NADP+ <=> (4R,5S)-4,5,6-Trihydroxy-2,3-dioxohexanoate + NADPH + H+ (R02639, EC 1.1.1.130). Catalysed by 3-dehydro-L-gulonate 2-dehydrogenase: yiaK.
- 3-Dehydro-L-gulonate 6-phosphate => L-Xylulose 5-phosphate. 3-Dehydro-L-gulonate 6-phosphate + H+ <=> L-Xylulose 5-phosphate + CO2 (R07125, EC 4.1.1.85). Catalysed by 3-dehydro-L-gulonate-6-phosphate decarboxylase: M9782_00305.
- L-Xylulose <=> L-Xylulose 1-phosphate. ATP + L-Xylulose <=> ADP + L-Xylulose 1-phosphate (R01902, EC 2.7.1.5). Catalysed by rhamnulokinase: rhaB (M9782_04610).
- L-Xylulose 1-phosphate <=> Glycerone phosphate + Glycolaldehyde (R01785, EC 4.1.2.19). Catalysed by rhamnulose-1-phosphate aldolase: rhaD (M9782_04600).
- Pectate => D-Galacturonate. Pectate + H2O <=> D-Galacturonate + Pectate (R01982, EC 3.2.1.15). Catalysed by polygalacturonase: M9782_07530.
- Pectate => 4-(4-Deoxy-alpha-D-gluc-4-enuronosyl)-D-galacturonate. Pectate <=> 4-(4-Deoxy-alpha-D-gluc-4-enuronosyl)-D-galacturonate + Pectate (R02361, EC 4.2.2.2, 4.2.2.9). Catalysed by pectate lyase: M9782_21625, M9782_21630, M9782_21635, M9782_13285, M9782_16945; pectate disaccharide-lyase: M9782_12065; pectate disaccharide-lyase: M9782_02195.
- 4-(4-Deoxy-alpha-D-gluc-4-enuronosyl)-D-galacturonate => 5-Dehydro-4-deoxy-D-glucuronate. 4-(4-Deoxy-alpha-D-gluc-4-enuronosyl)-D-galacturonate <=> 2 5-Dehydro-4-deoxy-D-glucuronate (R04382, EC 4.2.2.6). Catalysed by oligogalacturonide lyase: M9782_11940.
- 5-Dehydro-4-deoxy-D-glucuronate <=> (4S)-4,6-Dihydroxy-2,5-dioxohexanoate (R04383, EC 5.3.1.17). Catalysed by 4-deoxy-L-threo-5-hexosulose-uronate ketol-isomerase: kduI (M9782_00130).
- Digalacturonate => 4-Deoxy-L-threo-hex-4-enopyranuronate. Digalacturonate <=> 4-Deoxy-L-threo-hex-4-enopyranuronate + D-Galacturonate (R13198, EC 4.2.2.6). Catalysed by oligogalacturonide lyase: M9782_11940.
- 4-Deoxy-L-threo-hex-4-enopyranuronate <=> 5-Dehydro-4-deoxy-D-glucuronate (R13196, EC 4.2.99.25). Catalysed by unsaturated pyranuronate lyase: M9782_12080.
- 2-Dehydro-3-deoxy-D-gluconate <=> (4S)-4,6-Dihydroxy-2,5-dioxohexanoate. 2-Dehydro-3-deoxy-D-gluconate + NAD+ <=> (4S)-4,6-Dihydroxy-2,5-dioxohexanoate + NADH + H+ (R01542, EC 1.1.1.127). Catalysed by 2-dehydro-3-deoxy-D-gluconate 5-dehydrogenase: kduD (M9782_12070).
- D-Ribulose 5-phosphate <=> D-Xylulose 5-phosphate (R01529, EC 5.1.3.1). Catalysed by ribulose-phosphate 3-epimerase: rpe (M9782_21735).
- D-Ribulose <=> D-Ribulose 5-phosphate. ATP + D-Ribulose <=> ADP + D-Ribulose 5-phosphate (R01526, EC 2.7.1.16). Catalysed by L-ribulokinase: M9782_12690.
- L-Arabinose <=> L-Ribulose (R01761, EC 5.3.1.4). Catalysed by L-arabinose isomerase: araA (M9782_12685).
- L-Ribulose <=> L-Ribulose 5-phosphate. ATP + L-Ribulose <=> ADP + L-Ribulose 5-phosphate (R02439, EC 2.7.1.16). Catalysed by L-ribulokinase: M9782_12690.
- L-Ribulose 5-phosphate <=> L-Xylulose 5-phosphate (R03244, EC 5.1.3.22). Catalysed by L-ribulose-5-phosphate 3-epimerase: M9782_00310.
- L-Ribulose 5-phosphate <=> D-Xylulose 5-phosphate (R05850, EC 5.1.3.4). Catalysed by L-ribulose-5-phosphate 4-epimerase: M9782_00315, araD (M9782_14325).

## Modules complete in this genome
- Glucuronate degradation, glucuronate => pyruvate + glyceraldehyde-3P (M00061)
- Galacturonate degradation, bacteria, galacturonate => pyruvate + glyceraldehyde-3P (M00631)
